Nucleotide interconversion in Streptococcus oralis subsp tigurinus 2425
Subsystem of AGORA2 Streptococcus oralis subsp tigurinus 2425, a genome-scale metabolic model of Streptococcus oralis subsp tigurinus 2425, version 2.01. It holds 44 reactions and 21 genes.

- AMP + ATP <-> 2 ADP in the cytosol. Adenylate Kinase (EC 2.7.4.3), encoded by L697_RS10950.
- AMP + triphosphate(5-) <-> ADP + Diphosphate in the cytosol. adenylate kinase (Inorganic triphosphate) (EC 2.7.4.3), encoded by L697_RS10950.
- ATP -> 3,5-cyclic AMP(1-) + Diphosphate in the cytosol. Adenylate Cyclase (EC 4.6.1.1), encoded by L697_RS16255 or L697_RS16255.
- ADPribose + H2O -> AMP + 2 H+ + alpha-D-Ribose 5-phosphate in the cytosol. ADPribose Diphosphatase (EC 3.6.1.13), encoded by L697_RS15550.
- H2O + adenosine 3,5-bismonophosphate(4-) -> AMP + phosphate in the cytosol. 3, 5-Bisphosphate Nucleotidase (EC 3.1.3.7, 3.1.3.97), no gene assigned.
- ATP + Cytidine -> ADP + CMP + H+ in the cytosol. ATPcytidine 5-Phosphotransferase (EC 2.7.1.213, 2.7.1.48), encoded by L697_RS16585.
- Cytidine + GTP -> CMP + GDP + H+ in the cytosol. cytidine kinase (GTP) (EC 2.7.1.213, 2.7.1.48), encoded by L697_RS16585.
- ATP + CMP <-> ADP + CDP in the cytosol. Cytidylate Kinase (CMP) (EC 2.7.4.14, 2.7.4.25), encoded by L697_RS13935.
- ATP + CDP <-> ADP + CTP in the cytosol. Nucleoside-Diphosphate Kinase (ATP:CDP) (EC 2.7.4.6), encoded by L697_RS11175.
- CTP + Reduced thioredoxin -> dCTP + H2O + Oxidized thioredoxin in the cytosol. ribonucleoside-triphosphate reductase (CTP) (EC 1.17.4.2), encoded by L697_RS10815.
- ATP + dCDP <-> ADP + dCTP in the cytosol. Nucleoside-Diphosphate Kinase (ATP:dCDP) (EC 2.7.4.6), encoded by L697_RS11175.
- CDP + Reduced thioredoxin -> dCDP + H2O + Oxidized thioredoxin in the cytosol. Ribonucleoside-Diphosphate Reductase (CDP) (EC 1.17.4.1), encoded by L697_RS15680 and L697_RS10655 and L697_RS15675.
- ATP + dCMP <-> ADP + dCDP in the cytosol. Cytidylate Kinase (dCMP) (EC 2.7.4.13, 2.7.4.14, 2.7.4.25), encoded by L697_RS13935.
- ATP + dGMP <-> ADP + dGDP in the cytosol. Deoxyguanylate Kinase (dGMP:ATP) (EC 2.7.4.12, 2.7.4.13, 2.7.4.8), encoded by L697_RS12030.
- ATP + dGDP <-> ADP + dGTP in the cytosol. Nucleoside-Diphosphate Kinase (ATP:dGDP) (EC 2.7.4.6), encoded by L697_RS11175.
- ATP + Deoxyuridine -> ADP + dUMP + H+ in the cytosol. Deoxyuridine Kinase (ATP:Deoxyuridine) (EC 2.7.1.145, 2.7.1.21), encoded by L697_RS15770.
- dUMP + 5,10-Methylenetetrahydrofolate -> 7,8-Dihydrofolate + dTMP in the cytosol. Thymidylate Synthase (EC 2.1.1.45), encoded by L697_RS14320.
- ATP + dTMP -> ADP + dTDP in the cytosol. DTMP Kinase (EC 2.7.4.12, 2.7.4.13, 2.7.4.9), encoded by L697_RS14825.
- ATP + dTDP <-> ADP + dTTP in the cytosol. Nucleoside-Diphosphate Kinase (ATP:dTDP) (EC 2.7.4.6), encoded by L697_RS11175.
- Deoxyuridine + phosphate <-> 2-Deoxy-D-ribose 1-phosphate + uracil in the cytosol. Deoxyuridine Phosphorylase (EC 2.4.2.1, 2.4.2.2, 2.4.2.3, 2.4.2.4), encoded by (L697_RS15065 or L697_RS15050) or L697_RS16795.
- ATP + GMP <-> ADP + GDP in the cytosol. Guanylate Kinase (GMP:ATP) (EC 2.7.4.8), encoded by L697_RS12030.
- GMP + 2 H+ + NADPH -> IMP + NADP+ + Ammonium in the cytosol. GMP Reductase (EC 1.7.1.7), encoded by L697_RS16465.
- L-aspartate + GTP + IMP -> N6-(1,2-Dicarboxyethyl)-AMP + GDP + 2 H+ + phosphate in the cytosol. Adenylosuccinate Synthase (EC 6.3.4.4), encoded by L697_RS18295.
- H2O + IMP + NAD+ -> H+ + NADH + Xanthosine 5-phosphate in the cytosol. IMP Dehydrogenase (EC 1.1.1.205), encoded by L697_RS10045.
- ATP + GDP <-> ADP + GTP in the cytosol. Nucleoside-Diphosphate Kinase (ATP:GDP) (EC 2.7.4.6), encoded by L697_RS11175.
- ATP + UDP <-> ADP + UTP in the cytosol. Nucleoside-Diphosphate Kinase (ATP:UDP) (EC 2.7.4.6), encoded by L697_RS11175.
- ATP + Ammonium + UTP -> ADP + CTP + 2 H+ + phosphate in the cytosol. CTP Synthase (NH3) (EC 6.3.4.2), encoded by L697_RS18805.
- Cytidine + UTP -> CMP + H+ + UDP in the cytosol. UTPcytidine 5-phosphotransferase (EC 2.7.1.48), encoded by L697_RS16585.
- Reduced thioredoxin + UTP -> dUTP + H2O + Oxidized thioredoxin in the cytosol. ribonucleoside-triphosphate reductase (UTP) (EC 1.17.4.2), encoded by L697_RS10815.
- ATP + dUDP <-> ADP + dUTP in the cytosol. Nucleoside-Diphosphate Kinase (ATP:dUDP) (EC 2.7.4.6), encoded by L697_RS11175.
- Adenosine + phosphate <-> Adenine + alpha-D-Ribose 1-phosphate in the cytosol. Purine-Nucleoside Phosphorylase (Adenosine) (EC 2.4.2.1), encoded by L697_RS15050 or L697_RS15065.
- phosphate + xanthosine <-> alpha-D-Ribose 1-phosphate + Xanthine in the cytosol. Purine-Nucleoside Phosphorylase (Xanthosine) (EC 2.4.2.-, 2.4.2.1), encoded by L697_RS15050 or L697_RS15065.
- ADP + Reduced thioredoxin -> dADP + H2O + Oxidized thioredoxin in the cytosol. Ribonucleoside-Diphosphate Reductase (ADP) (EC 1.17.4.1), encoded by L697_RS15680 and L697_RS15675 and L697_RS10655.
- dATP + GMP <-> dADP + GDP in the cytosol. guanylate kinase (GMPdATP) (EC 2.7.4.8), encoded by L697_RS12030.
- ATP + dADP <-> ADP + dATP in the cytosol. Nucleoside-Diphosphate Kinase (ATP:dADP) (EC 2.7.4.6), encoded by L697_RS11175.
- ATP + dAMP(2-) <-> ADP + dADP in the cytosol. ATP:AMP Phosphotransferase Ec:2.7.4.11, encoded by L697_RS10950.
- GDP + Reduced thioredoxin -> dGDP + H2O + Oxidized thioredoxin in the cytosol. Ribonucleoside-Diphosphate Reductase (GDP) (EC 1.17.4.1), encoded by L697_RS15675 and L697_RS10655 and L697_RS15680.
- Reduced thioredoxin + UDP -> dUDP + H2O + Oxidized thioredoxin in the cytosol. Ribonucleoside-Diphosphate Reductase (UDP) (EC 1.17.4.1), encoded by L697_RS15680 and L697_RS15675 and L697_RS10655.
- ATP + Reduced thioredoxin -> dATP + H2O + Oxidized thioredoxin in the cytosol. ribonucleoside-triphosphate reductase (ATP) (EC 1.17.4.2), encoded by L697_RS10815.
- GTP + Reduced thioredoxin -> dGTP + H2O + Oxidized thioredoxin in the cytosol. ribonucleoside-triphosphate reductase (GTP) (EC 1.17.4.2), encoded by L697_RS10815.
- ATP + Thymidine -> ADP + dTMP + H+ in the cytosol. Thymidine Kinase (ATP:Thymidine) (EC 2.7.1.145, 2.7.1.21), encoded by L697_RS15770.
- ATP + UMP -> ADP + UDP in the cytosol. uridylate kinase (UMP) (EC 2.7.4.22), no gene assigned.
- Cytidine + ITP(3-) -> CMP + H+ + IDP(3-) in the cytosol. ITPcytidine 5-phosphotransferase (EC 2.7.4.14), encoded by L697_RS13935.
- ATP + IDP(3-) <-> ADP + ITP(3-) in the cytosol. Nucleoside-Diphosphate Kinase (ATP:IDP) (EC 2.7.4.6), encoded by L697_RS11175.